One subsystem of EMBL GEMs Thermobifida halotolerans YIM 90462, a genome-scale metabolic model of Thermobifida halotolerans YIM 90462: 90 reactions and 82 genes.
The model file names no subsystems; reactions are grouped by the subsystem or pathway that their identifiers have in BiGG, VMH, KEGG or MetaCyc, so a group may be only a fragment of its pathway.

reaction | equation | compartment | EC | gene rule | PMID
5-dehydro-D-gluconate reductase | 5-Dehydro-D-gluconate + H+ + NADPH <=> D-Gluconate + NADP+ | cytosol | 1.1.1.69 | WP_068692916.1 or WP_084012744.1 | -
Gluconokinase | ATP + D-Gluconate => 6-Phospho-D-gluconate + ADP + H+ | cytosol | 2.7.1.12 | WP_068688946.1 | -
N-acetylmuramate 6-phosphate hydrolase | N-acetylmuramate 6-phosphate + H2O => N-Acetyl-D-glucosamine 6-phosphate + D-Lactate | cytosol | 4.2.1.126 | WP_068688558.1 | -
N-acetylglucosamine-6-phosphate deacetylase | N-Acetyl-D-glucosamine 6-phosphate + H2O => Acetate + D-Glucosamine 6-phosphate | cytosol | 3.5.1.25 | WP_068692164.1 | -
Adenosine hydrolase | Adenosine + H2O => Adenine + D-Ribose | cytosol | 3.2.2.8 | WP_068688394.1 | -
Ribokinase | ATP + D-Ribose => ADP + H+ + Alpha-D-Ribose 5-phosphate | cytosol | 2.7.1.15 | WP_068688132.1 or WP_068690132.1 | -
Ribose 5-phosphate phosphatase | H2O + Alpha-D-Ribose 5-phosphate => Phosphate + D-Ribose | cytosol | - | WP_068689397.1 | -
Alcohol dehydrogenase (glycerol) | D-Glyceraldehyde + H+ + NADH <=> Glycerol + NAD+ | cytosol | 1.1.1.72 | WP_068690875.1 or WP_068692892.1 | -
Glycerol dehydrogenase | Glycerol + NAD+ => Dihydroxyacetone + H+ + NADH | cytosol | 1.1.1.6 | WP_068688040.1 | -
Dihydroxyacetone phosphotransferase | Dihydroxyacetone + Phosphoenolpyruvate => Dihydroxyacetone phosphate + Pyruvate | cytosol | 2.7.1.121 | - | -
Rhamnulose-1-phosphate aldolase | L-Rhamnulose 1-phosphate <=> Dihydroxyacetone phosphate + L-Lactaldehyde | cytosol | 4.1.2.19 | - | -
Lactaldehyde dehydrogenase | H2O + L-Lactaldehyde + NAD+ => 2 H+ + L-Lactate + NADH | cytosol | 1.2.1.22 | WP_068691564.1 or WP_068692362.1 or WP_068692382.1 or WP_084012731.1 | -
2-dehydro-3-deoxy-6-phosphogalactonate aldolase | 2-Dehydro-3-deoxy-D-galactonate 6-phosphate <=> Glyceraldehyde 3-phosphate + Pyruvate | cytosol | 4.1.2.55 | - | -
Methylisocitrate lyase | Methylisocitrate <=> Pyruvate + Succinate | cytosol | 4.1.3.30 | WP_068691484.1 | -
Glycerol kinase | ATP + Glycerol => ADP + Glycerol 3-phosphate + H+ | cytosol | 2.7.1.30 | WP_068687788.1 | -
Glycerol-3-phosphatase | Glycerol 3-phosphate + H2O => Glycerol + Phosphate | cytosol | 3.1.3.21 | WP_068689397.1 or WP_084012378.1 | -
Aldehyde dehydrogenase (phenylacetaldehyde, NAD) | H2O + NAD+ + Phenylacetaldehyde <=> 2 H+ + NADH + Phenylacetic acid | cytosol | 1.2.1.5 | WP_068692382.1 or WP_068692907.1 | -
Aldehyde dehydrogenase (propanal, NADP) | H2O + NADP+ + Propanal => 2 H+ + NADPH + Propionate (n-C3:0) | cytosol | - | WP_068692362.1 | -
Acetate-CoA ligase (ADP-forming) | ATP + CoA + Propionate (n-C3:0) => ADP + Phosphate + Propanoyl-CoA | cytosol | 6.2.1.13 | WP_068688705.1 | -
2-methylcitrate synthase | H2O + Oxaloacetate + Propanoyl-CoA => 2-Methylcitrate + CoA + H+ | cytosol | 2.3.3.5 | - | -
Phosphate acetyltransferase | Phosphate + Propanoyl-CoA => CoA + Propanoyl phosphate | cytosol | 2.3.1.8 | - | -
Propionate kinase | ADP + Propanoyl phosphate <=> ATP + Propionate (n-C3:0) | cytosol | 2.7.2.15 | WP_068691570.1 | -
Aldehyde dehydrogenase (butanal, NAD) | Butanal + H2O + NAD+ => Butyrate (n-C4:0) + 2 H+ + NADH | cytosol | - | WP_068692382.1 or WP_084012731.1 | -
Butyraldehyde:ferredoxin oxidoreductase | Butanal + H2O + Ferredoxin (oxidized form 4:2) <=> Butyrate (n-C4:0) + 3 H+ + Ferredoxin (reduced form 4:2) | cytosol | - | - | -
3-methyl-2-oxopentanoate dehydrogenase (ferredoxin) | (S)-3-Methyl-2-oxopentanoate + CoA + Ferredoxin (oxidized form 4:2) <=> CO2 + H+ + 2-Methylbutanoyl-CoA + Ferredoxin (reduced form 4:2) | cytosol | - | - | -
Allantoate amidohydrolase | Allantoate + 2 H+ + 2 H2O => CO2 + 2 Ammonium + (-)-Ureidoglycolate | cytosol | 3.5.3.9 | WP_068692765.1 | -
L-arabinose isomerase | L-Arabinose <=> L-Ribulose | cytosol | 5.3.1.4 | - | -
L-ribulokinase (L-ribulose) | ATP + L-Ribulose => ADP + H+ + L-Ribulose 5-phosphate | cytosol | 2.7.1.16 | - | -
L-ribulose-phosphate 4-epimerase | L-Ribulose 5-phosphate <=> D-Xylulose 5-phosphate | cytosol | 5.1.3.4 | WP_068689117.1 | -
Arginine deiminase | L-Arginine + H2O => L-Citrulline + Ammonium | cytosol | 3.5.3.6 | WP_068692790.1 | -
6-phospho-beta-glucosidase | H2O + 6pgg c => D-Glucose 6-phosphate + D-Glucose | cytosol | - | WP_068688131.1 | -
Alpha,alpha-trehalose-phosphate synthase (UDP-forming) | D-Glucose 6-phosphate + UDPglucose => H+ + Alpha,alpha'-Trehalose 6-phosphate + UDP | cytosol | 2.4.1.15 | WP_068690376.1 | -
Trehalose-6-phosphate hydrolase | H2O + Alpha,alpha'-Trehalose 6-phosphate => D-Glucose 6-phosphate + D-Glucose | cytosol | 3.2.1.93 | WP_084012331.1 | -
Xylose isomerase | D-Glucose <=> D-Fructose | cytosol | 5.3.1.5 | WP_068690527.1 | -
Hexokinase (D-fructose:ATP) | ATP + D-Fructose => ADP + D-Fructose 6-phosphate + H+ | cytosol | 2.7.1.4 | WP_068692561.1 or WP_068693371.1 | -
D-fructose 6-phosphate phosphatase | D-Fructose 6-phosphate + H2O => D-Fructose + Phosphate | cytosol | - | WP_068689397.1 | -
Mannose-6-phosphate isomerase | D-Mannose 6-phosphate <=> D-Fructose 6-phosphate | cytosol | 5.3.1.8 | WP_068691325.1 or WP_068692968.1 or WP_068693103.1 | -
Trehalose-phosphatase | H2O + Alpha,alpha'-Trehalose 6-phosphate => Phosphate + Trehalose | cytosol | 3.1.3.12 | WP_068690070.1 | -
Maltose trehalose isomerase | Trehalose <=> Maltose | cytosol | 5.4.99.16 | WP_068687596.1 | -
3,5-cyclic-nucleotide phosphodiesterase | H2O + Cyclic diguanosine monophosphate => H+ + 5-Phosphoguanylyl(3->5)guanosine | cytosol | - | WP_068687563.1 or WP_068687941.1 or WP_068687942.1 or WP_068690128.1 or WP_068690322.1 or WP_068691436.1 or WP_068692733.1 | -
Cytidine hydrolase | Cytidine + H2O => Cytosine + D-Ribose | cytosol | 3.2.2.8 | WP_068688394.1 | -
2-dehydro-3-deoxygluconokinase | 2-Dehydro-3-deoxy-D-gluconate + ATP => 2-Dehydro-3-deoxy-D-gluconate 6-phosphate + ADP + H+ | cytosol | 2.7.1.45 | WP_068690013.1 | -
Deoxyribokinase | ATP + Deoxyribose => 2-Deoxy-D-ribose 5-phosphate + ADP + H+ | cytosol | 2.7.1.15 | WP_068690132.1 | -
Deoxyribose-phosphate aldolase | 2-Deoxy-D-ribose 5-phosphate => Acetaldehyde + Glyceraldehyde 3-phosphate | cytosol | 4.1.2.4 | - | -
Aldehyde dehydrogenase (acetaldehyde, NAD) | Acetaldehyde + H2O + NAD+ => Acetate + 2 H+ + NADH | cytosol | 1.2.1.5 | WP_068691564.1 or WP_068691706.1 or WP_068692362.1 or WP_068692382.1 or WP_068692907.1 or WP_084012731.1 | -
Aldehyde dehydrogenase (acetaldehyde, NADP) | Acetaldehyde + H2O + NADP+ => Acetate + 2 H+ + NADPH | cytosol | 1.2.1.5 | WP_068692362.1 | -
D(-)-tartrate dehydratase | D-tartrate => H2O + Oxaloacetate | cytosol | 4.2.1.81 | WP_068690566.1 | -
Fructose-1-phosphate kinase | ATP + D-Fructose 1-phosphate => ADP + D-Fructose 1,6-bisphosphate + H+ | cytosol | 2.7.1.56 | WP_068687696.1 | -
Galactonate dehydratase | D-Galactonate => 2-Dehydro-3-deoxy-D-galactonate + H2O | cytosol | 4.2.1.6 | WP_068690856.1 | -
2-dehydro-3-deoxygalactonokinase | 2-Dehydro-3-deoxy-D-galactonate + ATP => 2-Dehydro-3-deoxy-D-galactonate 6-phosphate + ADP + H+ | cytosol | 2.7.1.58 | - | -
A-galactosidase (melibiose) | H2O + Melibiose => D-Galactose + D-Glucose | cytosol | 3.2.1.22 | WP_068693360.1 | -
Galactokinase | ATP + D-Galactose <=> ADP + Alpha-D-Galactose 1-phosphate + H+ | cytosol | 2.7.1.6 | WP_084012794.1 | -
UDPglucose--hexose-1-phosphate uridylyltransferase | Alpha-D-Galactose 1-phosphate + UDPglucose <=> D-Glucose 1-phosphate + UDPgalactose | cytosol | 2.7.7.12 | - | -
UDPglucose 4-epimerase | UDPglucose <=> UDPgalactose | cytosol | 5.1.3.2 | WP_068688172.1 or WP_068688377.1 or WP_068689341.1 or WP_068689561.1 or WP_068690670.1 or WP_068690778.1 | -
B-galactosidase | H2O + Lactose => D-Galactose + D-Glucose | cytosol | 3.2.1.23 | WP_068693358.1 or WP_068694157.1 | -
B-galactosidase | H2O + Lactose => D-Galactose + D-Glucose | periplasm | 3.2.1.23 | WP_068694157.1 | -
Maltodextrin glucosidase (maltoheptaose) | H2O + Maltoheptaose => D-Glucose + Maltohexaose | cytosol | 3.2.1.20 | WP_068693360.1 | -
Maltodextrin glucosidase (maltohexaose) | H2O + Maltohexaose => D-Glucose + Maltopentaose | cytosol | 3.2.1.20 | WP_068693360.1 | -
Maltodextrin glucosidase (maltopentaose) | H2O + Maltopentaose => D-Glucose + Maltotetraose | cytosol | 3.2.1.74 | WP_068693360.1 | -
Maltodextrin glucosidase (maltotetraose) | H2O + Maltotetraose => D-Glucose + Maltotriose | cytosol | - | WP_068693360.1 | -
Maltodextrin glucosidase (maltotriose) | H2O + Maltotriose => D-Glucose + Maltose | cytosol | 3.2.1.20 | WP_068693360.1 | -
Methylmalonyl-CoA mutase | Succinyl-CoA => (S)-Methylmalonyl-CoA | cytosol | - | WP_068688031.1 | -
Methylmalonyl-CoA decarboxylase | H+ + (S)-Methylmalonyl-CoA => CO2 + Propanoyl-CoA | cytosol | 4.1.1.9 | - | -
Methylmalonyl-CoA epimerase | (R)-Methylmalonyl-CoA <=> (S)-Methylmalonyl-CoA | cytosol | 5.1.99.1 | WP_068687429.1 or WP_068692290.1 | -
Methylmalonyl-CoA mutase | Succinyl-CoA => (R)-Methylmalonyl-CoA | cytosol | 5.4.99.2 | WP_068688031.1 or (WP_068688138.1 and WP_068688139.1) or (WP_068691743.1 and WP_084012629.1) | -
Ring 1,2-phenylacetyl-CoA epoxidase (NADPH) | H+ + NADPH + O2 + Phenylacetyl-CoA => H2O + NADP+ + Ring 1,2-epoxyphenylacetyl-CoA | cytosol | - | - | -
Ring 1,2-epoxyphenylacetyl-CoA isomerase (oxepin-CoA forming) | Ring 1,2-epoxyphenylacetyl-CoA <=> 2-oxepin-2(3H)-ylideneacetyl-CoA | cytosol | - | WP_068687517.1 | -
Oxepin-CoA hydrolase/ 3-oxo-5,6-dehydrosuberyl-CoA semialdehyde dehydrogenase (NADP+) | 2-oxepin-2(3H)-ylideneacetyl-CoA + 2 H2O + NADP+ => 3-oxo-5,6-dehydrosuberyl-CoA + 2 H+ + NADPH | cytosol | - | WP_084012626.1 | -
3-oxo-5,6-dehydrosuberyl-CoA thiolase | 3-oxo-5,6-dehydrosuberyl-CoA + CoA => 2,3-dehydroadipyl-CoA + Acetyl-CoA | cytosol | 2.3.1.223 | WP_068687517.1 and WP_068687881.1 | -
2,3-dehydroadipyl-CoA hydratase | 2,3-dehydroadipyl-CoA + H2O <=> (3S)-3-Hydroxyadipyl-CoA | cytosol | 4.2.1.17 | WP_068692902.1 or WP_068693025.1 | -
3-hydroxyadipyl-CoA dehydrogenase (NAD+) | (3S)-3-Hydroxyadipyl-CoA + NAD+ <=> H+ + NADH + 3-Oxoadipyl-CoA | cytosol | 1.1.1.35 | - | -
Phosphoglycolate phosphatase | 2-Phosphoglycolate + H2O => Glycolate + Phosphate | cytosol | 3.1.3.18 | WP_068687934.1 | -
Glycolate oxidase | Glycolate + Ubiquinone-8 => Glyoxylate + Ubiquinol-8 | cytosol | - | WP_068692735.1 | -
Glycolate oxidase | Glycolate + Menaquinone 8 => Glyoxylate + Menaquinol 8 | cytosol | - | WP_068692735.1 | -
Glycolate oxidase | 2-Demethylmenaquinone 8 + Glycolate => 2-Demethylmenaquinol 8 + Glyoxylate | cytosol | - | WP_068692735.1 | -
Phosphomannomutase | D-Mannose 1-phosphate <=> D-Mannose 6-phosphate | cytosol | 5.4.2.8 | WP_068688340.1 or WP_068692111.1 or WP_068692968.1 | -
Mannose 6-phosphate phosphatase | H2O + D-Mannose 6-phosphate => D-Mannose + Phosphate | cytosol | - | WP_068689397.1 or WP_068692741.1 | -
Hexokinase (D-mannose:ATP) | ATP + D-Mannose => ADP + H+ + D-Mannose 6-phosphate | cytosol | 2.7.1.7 | WP_068693371.1 | -
L-rhamnose isomerase | L-Rhamnose <=> L-Rhamnulose | cytosol | 5.3.1.14 | WP_068690514.1 | -
Rhamnulokinase | ATP + L-Rhamnulose => ADP + H+ + L-Rhamnulose 1-phosphate | cytosol | 2.7.1.5 | WP_068690510.1 | -
Tartronate semialdehyde reductase | 2-Hydroxy-3-oxopropanoate + H+ + NADH <=> (R)-Glycerate + NAD+ | cytosol | 1.1.1.60 | WP_068692874.1 | -
Uridine hydrolase | H2O + Uridine => D-Ribose + Uracil | cytosol | 3.2.2.3 | WP_068688394.1 | -
Xylose isomerase | D-Xylose <=> D-Xylulose | cytosol | 5.3.1.5 | WP_068690527.1 | -
Xylulokinase | ATP + D-Xylulose => ADP + H+ + D-Xylulose 5-phosphate | cytosol | 2.7.1.17 | - | -
Formyl-CoA Transferase | Formyl-CoA + Oxalate <=> Formate + Oxalyl-CoA | cytosol | 2.8.3.16 | WP_068689686.1 | -
Oxalyl-CoA decarboxylase | H+ + Oxalyl-CoA => CO2 + Formyl-CoA | cytosol | 4.1.1.8 | WP_068693399.1 | -
Gamma-glutamyl-gamma aminobutyric acid dehydrogenase | Gamma-glutamyl-gamma-butyraldehyde + H2O + NADP+ <=> Gamma-glutamyl-gamma aminobutyric acid + 2 H+ + NADPH | cytosol | 1.2.1.- | WP_068691564.1 or WP_068691706.1 or WP_068692382.1 | -
Gamma-glutamyl-gamma-aminobutyric acid hydrolase | Gamma-glutamyl-gamma aminobutyric acid + H2O => 4-Aminobutanoate + L-Glutamate | cytosol | 3.5.1.94 | - | -
Gamma glutamyl putrescine synthase | ATP + L-Glutamate + Putrescine => ADP + Gamma-glutamyl-putrescine + H+ + Phosphate | cytosol | 6.3.1.11 | - | -
Gamma glutamyl putrescine oxidase | Gamma-glutamyl-putrescine + H2O + O2 => Gamma-glutamyl-gamma-butyraldehyde + Hydrogen peroxide + Ammonium | cytosol | - | WP_068689362.1 or WP_068690191.1 | -

Subsystem: Alternate Carbon Metabolism